# Protein biosynthesis > organelle machinery > mitochondrial ribosome > small ribosomal subunit proteome > component mtRPS13 or psRPS13

Organism: Cucumis sativus L.
Source: MapMan bin assignment (PLAZA 5.0)

Genes assigned to this bin (4):
- CsaV3_5G023340
- CsaV3_2G026750
- CsaV3_2G026730
- CsaV3_UNG209180

Identifier: 17.7.1.2.11
Parent bin: Protein biosynthesis > organelle machinery > mitochondrial ribosome > small ribosomal subunit proteome
